Gut microbiome atlas model msp_1479: genome-scale metabolic model of unclassified Clostridium (metagenomic species pangenome msp_1479)
An automatically built model of a metagenomic species pangenome from the Human Gut Microbiome Atlas. It has no gene rules.

The model has 1315 reactions, 1337 metabolites and 0 genes. Metabolites by compartment: cytosol 1191, boundary 145, extracellularC 1.
The model file names no subsystems; reactions are grouped by the subsystem or pathway that their identifiers have in BiGG, VMH, KEGG or MetaCyc, so a group may be only a fragment of its pathway.

Subsystems (reactions, genes):
- Reactions with no subsystem: 375, 0
- Transport: 156, 0
- Exchange and demand reactions: 136, 0
- Purine metabolism: 56, 0
- Pyrimidine metabolism: 43, 0
- Porphyrin and chlorophyll metabolism: 22, 0
- Glycolysis / Gluconeogenesis: 20, 0
- Fatty acid biosynthesis: 20, 0
- Starch and sucrose metabolism: 19, 0
- Cysteine and methionine metabolism: 19, 0
- Galactose metabolism: 19, 0
- Arginine and proline metabolism: 18, 0
- Amino sugar and nucleotide sugar metabolism: 16, 0
- Nicotinate and nicotinamide metabolism: 15, 0
- Aminoacyl-tRNA biosynthesis: 15, 0
- Pentose phosphate pathway: 14, 0
- Pantothenate and CoA biosynthesis: 12, 0
- Lysine biosynthesis: 12, 0
- Glycerolipid metabolism: 12, 0
- Valine, leucine and isoleucine biosynthesis: 12, 0
- Terpenoid backbone biosynthesis: 12, 0
- Alanine, aspartate and glutamate metabolism: 11, 0
- Pentose and glucuronate interconversions: 11, 0
- One carbon pool by folate: 11, 0
- Tyrosine metabolism: 11, 0
- Glycine, serine and threonine metabolism: 10, 0
- Phenylalanine, tyrosine and tryptophan biosynthesis: 10, 0
- Butanoate metabolism: 10, 0
- Glycerophospholipid metabolism: 9, 0
- Chloroalkane and chloroalkene degradation: 9, 0
- Glutathione metabolism: 8, 0
- Pyruvate metabolism: 8, 0
- Citrate cycle (TCA cycle): 8, 0
- Thiamine metabolism: 7, 0
- Drug metabolism - other enzymes: 7, 0
- Phenylalanine metabolism: 6, 0
- Folate biosynthesis: 6, 0
- Histidine metabolism: 6, 0
- Peptidoglycan biosynthesis: 6, 0
- Nitrogen metabolism: 5, 0
- Riboflavin metabolism: 5, 0
- Fatty Acid Degradation: 5, 0
- Streptomycin biosynthesis: 5, 0
- Glyoxylate and dicarboxylate metabolism: 5, 0
- Sphingolipid metabolism: 5, 0
- Fructose and mannose metabolism: 4, 0
- Propanoate metabolism: 4, 0
- Valine, leucine and isoleucine degradation: 4, 0
- Primary bile acid biosynthesis: 4, 0
- Chlorocyclohexane and chlorobenzene degradation: 4, 0
- Vitamin B6 metabolism: 3, 0
- D-Glutamine and D-glutamate metabolism: 3, 0
- beta-Alanine metabolism: 3, 0
- Ubiquinone and other terpenoid-quinone biosynthesis: 3, 0
- Methane metabolism: 3, 0
- Tryptophan metabolism: 3, 0
- Phenylpropanoid biosynthesis: 3, 0
- alpha-Linolenic acid metabolism: 3, 0
- Drug metabolism - cytochrome P450: 3, 0
- D-Alanine metabolism: 2, 0
- Synthesis and degradation of ketone bodies: 2, 0
- Carbon fixation in photosynthetic organisms: 2, 0
- L-idonate degradation: 2, 0
- Benzoate degradation: 2, 0
- Cyanoamino acid metabolism: 2, 0
- Ascorbate and aldarate metabolism: 2, 0
- Lysine degradation: 2, 0
- Selenocompound metabolism: 2, 0
- Naphthalene degradation: 2, 0
- adenosylcobalamin biosynthesis II (aerobic): 2, 0
- Ether lipid metabolism: 2, 0
- Geraniol degradation: 2, 0
- (aminomethyl)phosphonate degradation: 1, 0
- pyruvate fermentation to acetate and lactate I: 1, 0
- Taurine and hypotaurine metabolism: 1, 0
- superpathway of chorismate metabolism: 1, 0
- S-methyl-5-thio-alpha-D-ribose 1-phosphate degradation II: 1, 0
- Sulfur metabolism: 1, 0
- Fatty acid elongation: 1, 0
- Aminobenzoate degradation: 1, 0
- sedoheptulose bisphosphate bypass: 1, 0
- L-lysine biosynthesis I: 1, 0
- glycocholate metabolism (bacteria): 1, 0
- phenylmercury acetate degradation: 1, 0
- superpathway of seleno-compound metabolism: 1, 0
- lactose degradation II: 1, 0
- poly(ribitol phosphate) wall teichoic acid biosynthesis I (B. subtilis): 1, 0
- acetyl-CoA fermentation to butanoate II: 1, 0
- Limonene and pinene degradation: 1, 0
- Biosynthesis of ansamycins: 1, 0
- Metabolism of xenobiotics by cytochrome P450: 1, 0
- long-chain fatty acid activation: 1, 0
- S-adenosyl-L-methionine cycle I: 1, 0
- Inositol phosphate metabolism: 1, 0
- Glycosphingolipid biosynthesis - ganglio series: 1, 0
- Penicillin and cephalosporin biosynthesis: 1, 0
- UREA CYCLE: 1, 0
- vancomycin resistance I: 1, 0
- Biosynthesis of unsaturated fatty acids: 1, 0
- superpathway of cytosolic glycolysis (plants), pyruvate dehydrogenase and TCA cycle: 1, 0
- superpathway of branched chain amino acid biosynthesis: 1, 0
- superpathway of phospholipid biosynthesis I (bacteria): 1, 0
- Flavone and flavonol biosynthesis: 1, 0
- Phosphonate and phosphinate metabolism: 1, 0
- ketogluconate metabolism: 1, 0
- ATP biosynthesis: 1, 0
- L-leucine degradation I: 1, 0

Biomass reaction Biomass_Bacteria: 54.613 H2O + 59.98 ATP + 0.001787 NAD + 4.5e-05 NADH + 0.000335 NADPH + 0.000112 NADP + 0.000168 CoA + 0.01128 NH3 + 0.000223 FAD + 0.000223 Pyridoxal phosphate + 0.000223 S-Adenosyl-L-methionine + 0.000279 Acetyl-CoA + 0.2557 L-Glutamate + 0.000223 Heme + 0.003008 Mn2+ + 0.5953 Glycine + 0.003008 Zn2+ + 0.4991 L-Alanine + 0.2091 GTP + 0.3334 L-Lysine + 0.2342 L-Aspartate + 0.000223 GSH + 0.00376 Sulfate + 0.2874 L-Arginine + 0.1298 CTP + 0.2557 L-Glutamine + 0.2097 L-Serine + 0.000223 TPP + 0.003008 Cu2+ + 0.1493 L-Methionine + 0.1401 UTP + 0.004512 Ca2+ + 0.05523 L-Tryptophan + 0.18 L-Phenylalanine + 0.134 L-Tyrosine + 3.1e-05 Malonyl-CoA + 9.8e-05 Succinyl-CoA + 0.08899 L-Cysteine + 0.000223 Tetrahydrofolate + 0.004512 Cl- + 0.4378 L-Leucine + 0.02481 dATP + 0.03327 Putrescine + 0.0921 L-Histidine + 0.000223 5-10-Methylenetetrahydrofolate + 0.2148 L-Proline + 0.2342 L-Asparagine + 0.003008 Co2+ + 0.4119 L-Valine + 0.2465 L-Threonine + 0.000223 10-Formyltetrahydrofolate + 0.000223 Chorismate + 0.000223 Riboflavin + 0.02561 dGTP + 0.007519 Mg + 0.006744 Spermidine + 0.2823 L-Isoleucine + 0.000223 5-Methyltetrahydrofolate + 0.02561 dCTP + 0.02481 TTP + 0.000223 Siroheme + 5.5e-05 Bactoprenyl diphosphate + 0.006767 Fe2+ + 0.006767 fe3 + 0.001345 two linked disacharide tripeptide murein units (uncrosslinked, middle of chain) + 0.000605 two disacharide linked murein units, tripeptide crosslinked tetrapeptide (A2pm->D-ala) (middle of chain) + 0.005381 two linked disacharide tetrapeptide murein units (uncrosslinked, middle of chain) + 0.005448 two disacharide linked murein units, tetrapeptide corsslinked tetrapeptide (A2pm->D-ala) (middle of chain) + 0.000673 three disacharide linked murein units (tetrapeptide crosslinked tetrapeptide (A2pm->D-ala) & tetrapeptide corsslinked tetrapeptide (A2pm->D-ala)) (middle of chain) => 59.81 ADP + 58.8062 Phosphate + 0.7498 PPi + 59.81 H+ + Biomass